RNA biosynthesis > transcriptional regulation > transcriptional repression > transcriptional co-repressor (ECAP)
Zostera marina, MapMan bin assignment (PLAZA 5.0)

Identifier: 15.5.51.2
Parent bin: RNA biosynthesis > transcriptional regulation > transcriptional repression

Genes assigned to this bin (1):
- Zosma01g07890
